A KEGG organism pathway
Organism: Rhizobium brockwellii (Prokaryotes > Bacteria > Alphaproteobacteria > Rhizobium)
Derived from the reference map by orthology, which does not show that the pathway is active here.

Reaction sequence 1
Step 1: (S)-Malate <=> Pyruvate + CO2. (S)-Malate + NADP+ <=> Pyruvate + CO2 + NADPH + H+ (R00216, EC 1.1.1.40). Catalysed by malate dehydrogenase (oxaloacetate-decarboxylating)(NADP+): RLCC275e_00185, RLCC275e_11290.
Step 2: Pyruvate => Phosphoenolpyruvate. ATP + Pyruvate + Orthophosphate <=> AMP + Phosphoenolpyruvate + Diphosphate (R00206, EC 2.7.9.1). Catalysed by pyruvate, orthophosphate dikinase: RLCC275e_03500.

Reaction sequence 2 (genes listed for only part of it)
Step 1: CO2 + D-Ribulose 1,5-bisphosphate => 3-Phospho-D-glycerate. Reaction R00024. No gene is listed for this step.
Step 2: 3-Phospho-D-glycerate => 3-Phospho-D-glyceroyl phosphate. ATP + 3-Phospho-D-glycerate <=> ADP + 3-Phospho-D-glyceroyl phosphate (R01512, EC 2.7.2.3). Catalysed by phosphoglycerate kinase: RLCC275e_18115.
Step 3: 3-Phospho-D-glyceroyl phosphate => D-Glyceraldehyde 3-phosphate. D-Glyceraldehyde 3-phosphate + Orthophosphate + NAD+ <=> 3-Phospho-D-glyceroyl phosphate + NADH + H+ (R01061, EC 1.2.1.12). Catalysed by glyceraldehyde 3-phosphate dehydrogenase (phosphorylating): gap (RLCC275e_18095).
Step 4: D-Glyceraldehyde 3-phosphate <=> Glycerone phosphate (R01015, EC 5.3.1.1). Catalysed by triosephosphate isomerase (TIM): RLCC275e_10410.
Step 5: D-Glyceraldehyde 3-phosphate + Glycerone phosphate => D-Fructose 1,6-bisphosphate. D-Fructose 1,6-bisphosphate <=> Glycerone phosphate + D-Glyceraldehyde 3-phosphate (R01068, EC 4.1.2.13). Catalysed by fructose-bisphosphate aldolase, class I: RLCC275e_18120; fructose-bisphosphate aldolase, class II: RLCC275e_24225; fructose-bisphosphate aldolase, class I: RLCC275e_23910.
Step 6: D-Fructose 1,6-bisphosphate => D-Fructose 6-phosphate. Reaction R00762. No gene is listed for this step.
Step 7: D-Fructose 6-phosphate + D-Glyceraldehyde 3-phosphate <=> D-Erythrose 4-phosphate + D-Xylulose 5-phosphate (R01067, EC 2.2.1.1). Catalysed by transketolase: RLCC275e_11525, RLCC275e_11530, tkt (RLCC275e_18090), tkt (RLCC275e_32945).
Step 8: D-Erythrose 4-phosphate + Glycerone phosphate => Sedoheptulose 1,7-bisphosphate. Sedoheptulose 1,7-bisphosphate <=> Glycerone phosphate + D-Erythrose 4-phosphate (R01829, EC 4.1.2.13). Catalysed by fructose-bisphosphate aldolase, class I: RLCC275e_18120; fructose-bisphosphate aldolase, class II: RLCC275e_24225; fructose-bisphosphate aldolase, class I: RLCC275e_23910.
Step 9: From the product of step 7: D-Erythrose 4-phosphate + D-Fructose 6-phosphate => Sedoheptulose 7-phosphate + D-Glyceraldehyde 3-phosphate. Sedoheptulose 7-phosphate + D-Glyceraldehyde 3-phosphate <=> D-Erythrose 4-phosphate + D-Fructose 6-phosphate (R08575, EC 2.2.1.2). Catalysed by transaldolase: tal (RLCC275e_19145).
Step 10: From the product of step 8: Sedoheptulose 1,7-bisphosphate => Sedoheptulose 7-phosphate. Reaction R01845. No gene is listed for this step.
Step 11: Sedoheptulose 7-phosphate + D-Glyceraldehyde 3-phosphate <=> D-Ribose 5-phosphate + D-Xylulose 5-phosphate (R01641, EC 2.2.1.1). Catalysed by transketolase: RLCC275e_11525, RLCC275e_11530, tkt.
Step 12: D-Ribose 5-phosphate <=> D-Ribulose 5-phosphate (R01056, EC 5.3.1.6). Catalysed by ribose 5-phosphate isomerase A: rpiA (RLCC275e_11420); ribose 5-phosphate isomerase B: rpiB (RLCC275e_10575).
Step 13: From the product of step 11: D-Xylulose 5-phosphate => D-Ribulose 5-phosphate. D-Ribulose 5-phosphate <=> D-Xylulose 5-phosphate (R01529, EC 5.1.3.1). Catalysed by ribulose-phosphate 3-epimerase: RLCC275e_10895, RLCC275e_23940.
Step 14: D-Ribulose 5-phosphate => D-Ribulose 1,5-bisphosphate. Reaction R01523. No gene is listed for this step.

Further reactions
  Oxaloacetate => (S)-Malate. (S)-Malate + NAD+ <=> Oxaloacetate + NADH + H+ (R00342, EC 1.1.1.37). Catalysed by malate dehydrogenase: mdh (RLCC275e_20395).
  Oxaloacetate => Phosphoenolpyruvate. ATP + Oxaloacetate <=> ADP + Phosphoenolpyruvate + CO2 (R00341, EC 4.1.1.49). Catalysed by phosphoenolpyruvate carboxykinase (ATP): RLCC275e_22070.

This pathway is Carbon fixation in photosynthetic organisms - Rhizobium brockwellii.
KEGG pathway rbw00710
Class: Metabolism > Energy metabolism

Modules complete in this genome
  CAM (Crassulacean acid metabolism), light (M00169)
